Organism: Pyrodictium delaneyi. Proteins placed by automatic annotation (unreviewed entries).

Sub-pathway: isopentenyl diphosphate from (R)-mevalonate
Step 1 of 3: mevalonate kinase (EC 2.7.1.36). Genes: mvk (Pdsh_05345, A0A211YQ34)
  (R)-mevalonate + ATP = (R)-5-phosphomevalonate + ADP + H(+) [RHEA:17065]

Pathway: isopentenyl diphosphate biosynthesis via mevalonate pathway (isoprenoid biosynthesis) in Pyrodictium delaneyi.
